L-proline degradation into L-glutamate in Idiomarina loihiensis L2TR

Class: Amino-acid degradation. Proteins placed by automatic annotation (unreviewed entries).

Sub-pathway: L-glutamate from L-proline
Step 2 of 2: L-glutamate gamma-semialdehyde dehydrogenase (EC 1.2.1.88); proline dehydrogenase (EC 1.5.5.2). Genes: putA (IL1961, Q5QY28)
  L-glutamate 5-semialdehyde + NAD(+) + H2O = L-glutamate + NADH + 2 H(+) [RHEA:30235]
  L-proline + a quinone = (S)-1-pyrroline-5-carboxylate + a quinol + H(+) [RHEA:23784]
